Pyruvate metabolism - Hymenobacter busanensis
KEGG pathway hbn00620
Organism: Hymenobacter busanensis (Prokaryotes > Bacteria > Bacteroidota > Hymenobacter)
Derived from the reference map by orthology, which does not show that the pathway is active here.
Only part of this genome's gene assignments is listed here.
Class: Metabolism > Carbohydrate metabolism

[Reactions]
Pyruvate + Thiamin diphosphate => 2-(alpha-Hydroxyethyl)thiamine diphosphate. Pyruvate + Thiamin diphosphate <=> 2-(alpha-Hydroxyethyl)thiamine diphosphate + CO2 (R00014, EC 1.2.4.1). Catalysed by pyruvate dehydrogenase E1 component subunit alpha: pdhA (GUY19_14240).
2-(alpha-Hydroxyethyl)thiamine diphosphate + Enzyme N6-(lipoyl)lysine <=> [Dihydrolipoyllysine-residue acetyltransferase] S-acetyldihydrolipoyllysine + Thiamin diphosphate (R03270, EC 1.2.4.1). Catalysed by pyruvate dehydrogenase E1 component subunit alpha: pdhA.
[Dihydrolipoyllysine-residue acetyltransferase] S-acetyldihydrolipoyllysine <=> Acetyl-CoA + Enzyme N6-(dihydrolipoyl)lysine. Acetyl-CoA + Enzyme N6-(dihydrolipoyl)lysine <=> CoA + [Dihydrolipoyllysine-residue acetyltransferase] S-acetyldihydrolipoyllysine (R02569, EC 2.3.1.12). Catalysed by pyruvate dehydrogenase E2 component (dihydrolipoyllysine-residue acetyltransferase): GUY19_20490.
Enzyme N6-(dihydrolipoyl)lysine <=> Enzyme N6-(lipoyl)lysine. Enzyme N6-(dihydrolipoyl)lysine + NAD+ <=> Enzyme N6-(lipoyl)lysine + NADH + H+ (R07618, EC 1.8.1.4). Catalysed by dihydrolipoyl dehydrogenase: lpdA (GUY19_07700), lpdA (GUY19_12590).
Oxaloacetate <=> (S)-Malate. (S)-Malate + NAD+ <=> Oxaloacetate + NADH + H+ (R00342, EC 1.1.1.37). Catalysed by malate dehydrogenase: mdh (GUY19_08710).
Phosphoenolpyruvate => Pyruvate. ATP + Pyruvate <=> ADP + Phosphoenolpyruvate (R00200, EC 2.7.1.40). Catalysed by pyruvate kinase: pyk (GUY19_09215).
Acetyl phosphate => Acetate. Acetyl phosphate + H2O <=> Acetate + Orthophosphate (R00317, EC 3.6.1.7). Catalysed by acylphosphatase: GUY19_09365.
Acetate <=> Acetyl adenylate. ATP + Acetate <=> Diphosphate + Acetyl adenylate (R00316, EC 6.2.1.1). Catalysed by acetyl-CoA synthetase: acs (GUY19_04220).
Acetyl adenylate <=> Acetyl-CoA. Acetyl adenylate + CoA <=> AMP + Acetyl-CoA (R00236, EC 6.2.1.1). Catalysed by acetyl-CoA synthetase: acs.
Acetyl-CoA => Acetoacetyl-CoA. 2 Acetyl-CoA <=> CoA + Acetoacetyl-CoA (R00238, EC 2.3.1.9). Catalysed by acetyl-CoA C-acetyltransferase: GUY19_05055.
Acetyl-CoA => (S)-Malate. (S)-Malate + CoA <=> Acetyl-CoA + H2O + Glyoxylate (R00472, EC 2.3.3.9). Catalysed by malate synthase: aceB (GUY19_19145).
Acetyl-CoA => Malonyl-CoA. ATP + Acetyl-CoA + HCO3- <=> ADP + Orthophosphate + Malonyl-CoA (R00742, EC 6.4.1.2). Catalysed by acetyl-CoA carboxylase, biotin carboxylase subunit: accC (GUY19_03545), accC (GUY19_04890); acetyl-CoA carboxylase carboxyl transferase subunit alpha: GUY19_02485; acetyl-CoA carboxylase carboxyl transferase subunit beta: GUY19_18400; acetyl-CoA carboxylase biotin carboxyl carrier protein: accB (GUY19_04885).
Oxaloacetate <=> Phosphoenolpyruvate. ATP + Oxaloacetate <=> ADP + Phosphoenolpyruvate + CO2 (R00341, EC 4.1.1.49). Catalysed by phosphoenolpyruvate carboxykinase (ATP): pckA (GUY19_02580).
Phosphoenolpyruvate => Pyruvate. Nucleoside triphosphate + Pyruvate <=> NDP + Phosphoenolpyruvate (R02320, EC 2.7.1.40). Catalysed by pyruvate kinase: pyk.
(S)-Malate <=> Fumarate. (S)-Malate <=> Fumarate + H2O (R01082, EC 4.2.1.2). Catalysed by fumarate hydratase, class II: fumC (GUY19_13460).
Acetaldehyde <=> Acetate. Acetaldehyde + NAD+ + H2O <=> Acetate + NADH + H+ (R00710, EC 1.2.1.3). Catalysed by aldehyde dehydrogenase (NAD+): GUY19_12460.
Acetaldehyde <=> Acetate. Acetaldehyde + NADP+ + H2O <=> Acetate + NADPH + H+ (R00711, EC 1.2.1.-). Catalysed by aldehyde dehydrogenase: GUY19_09505.
